Organism: Mus musculus (translated from human by orthology)
Evidence: text mining, prediction, high-throughput screens or automatic expansion of pathway diagrams; not curated as such by hand

Text-mined or predicted regulation:
1. Transcription factors without a cited paper, each regulates transcription of [this gene product]: Atf7, Bhlhe22, Bhlhe40, Bmal1, Clock, Crem, Fli1, Gm28047, Hsf1, Irf9, Kdm5b, Lyl1, Mbd2, Mbd3, Myb, Myod1, Nr2f1, Pknox1, Rela, Tcf3, Zfp384 [ReMap, DoRothEA confidence D]; Batf, Bcl11a, Chd2, E2f6, Ebf1, Ep300, Irf4, Mef2a, Mef2c, Pax5, Sp1, Spi1, Tcf12 [ENCODE-distal]; Cebpa, Ctcf, E2f4, Epas1, Ets1, Foxa1, Gata3, Runx1, Tal1, Tfap2c [PAZAR, DoRothEA confidence D]; Egr1 [ENCODE-distal, PAZAR, DoRothEA confidence D]; Esr1 [HOCOMOCO, PAZAR, ReMap, DoRothEA confidence B]; Hnf4a [HOCOMOCO, JASPAR, PAZAR, DoRothEA confidence C]; Zeb1 [ENCODE-distal, HOCOMOCO, ReMap, DoRothEA confidence C]

Target: Amz1
Identifier: Q8BVF9
Protein name: Archaemetzincin-1